Organism: Candidatus Thiothrix singaporensis. Proteins placed by automatic annotation (unreviewed entries).

Member: pyrroloquinoline-quinone synthase (EC 1.3.3.11). Genes: pqqC (HZT40_22055, A0A7L6AXH9)
  6-(2-amino-2-carboxyethyl)-7,8-dioxo-1,2,3,4,7,8-hexahydroquinoline-2,4-dicarboxylate + 3 O2 = pyrroloquinoline quinone + 2 H2O2 + 2 H2O + H(+) [RHEA:10692]
Member: PqqA peptide cyclase (EC 1.21.98.4). Genes: pqqE (HZT40_22065, A0A7L6AXV3)
  [PQQ precursor protein] + S-adenosyl-L-methionine = E-Y cross-linked-[PQQ precursor protein] + 5'-deoxyadenosine + L-methionine + H(+) [RHEA:56836]
Other members. Genes: pqqB (HZT40_22035, A0A7L6AY22), pqqD (HZT40_22060, A0A7L6AY41), pqqA (HZT40_22030, A0A7L6AYQ2)

Pathway: pyrroloquinoline quinone biosynthesis (cofactor biosynthesis) in Candidatus Thiothrix singaporensis.
